MapMan bin: Protein homeostasis > protein quality control > plastidial Hsp70 chaperone system > chaperone (cpHsc70)
Species: Oropetium thomaeum
Database: MapMan bin assignment (PLAZA 5.0)
Identifier: 19.1.4.1
Parent bin: Protein homeostasis > protein quality control > plastidial Hsp70 chaperone system

Genes assigned to this bin (2):
- Ot_Chr2_gn32628
- Ot_Chr5_g10631
